lipid-dependent phytate biosynthesis I (via Ins(1,4,5)P3)

Organism: Panicum hallii
Source: PhalliiCyc enzyme list, placed on PMN pathways by enzyme name (computationally predicted pathway/genome database)

Identifier: PWY-4541
Synonyms: lipid-dependent phytic acid biosynthesis I (via Ins(1,4,5)P3); lipid-dependent InsP6 biosynthesis I (via Ins(1,4,5)P3)
Pathway class: Cyclitol Degradation; Cyclitols Biosynthesis
Linked pathways: D-myo-inositol 1,3,4,5,6-pentakisphosphate -> lipid-dependent phytate biosynthesis II (via Ins(1,3,4)P3); D-myo-inositol (1,4,5)-trisphosphate -> phospholipases

Summary (from the reference record of this pathway):
General Information: Phytate (phytic acid) is the most abundant myo-inositol phosphate (hexakisphosphate) in plant cells. Phytate serves as a storage form of myo-inositol, phosphate and mineral nutrients for utilization during seed germination and seedling growth. It is deposited within single-membrane storage organelles referred to as protein bodies and is usually present as mixed complexes with minerals (K+, Mg2+, Ca2+, Fe2+, Zn2+) known as phytin [PMID 11590064, 8744268]. Up to 80% of the total seed phosphorus is stored in phytin [PMID 15700415]. Although phytate is found in large quantities in seeds, it is also present in other plant tissues and organs such as pollen, roots, tuber and turions (for review see [PMID 14568069]). The potential of phytate to form very stable complexes with mineral and proteins confers upon this molecule its notorious antinutritional properties. Humans and monogastric animals lack the hydrolytic phytases in their digestive tract. Therefore, the high concentrations of phytate in food grains and its ability to chelate mineral cations compromise mineral absorption. Undigested phytate in animal waste also contributes to eutrophication and environmental phosphorus pollution [PMID 11590064, 11906835]. Currently, little is known of the biosynthesis of phytate. There appears to be several routes of synthesis: a lipid-dependent route which uses Ins(1,4,5)P3 produced from phosphatidylinositol 4,5-biphosphate hydrolysis by phospholipase C (see phospholipases), and a lipid-independent route relying on the phosphorylation of myo-inositol or Ins(3)P. This Pathway in Plants: In this pathway, phytate is obtained from the successive phosphorylation of Ins(1,4,5)P3. This latter compound is released from PtdIns(4,5)P2 (phosphatidylinositol 4,5-biphosphate) by the action of a specific phospholipase C. The following phosphorylation steps are catalyzed by two enzymes: an Ins(1,4,5)P3 3-/5-/6-kinase, which in Arabidopsis thaliana is encoded by two genes, AtIPK2α andAtIPK2β; and an inositol polyphosphate 2-kinase, encoded by the Arabidopsis AtIPK1 gene. All of these proteins can catalyze the conversion of several inositol phosphates.

Reactions in order:
1. D-myo-inositol (1,4,5)-trisphosphate + ATP => H+ + D-myo-inositol (1,4,5,6)-tetrakisphosphate + ADP (EC 2.7.1.151; 2.7.1.151-RXN)
   no enzyme is linked to this step in the database
2. D-myo-inositol (1,4,5,6)-tetrakisphosphate + ATP => H+ + D-myo-inositol 1,3,4,5,6-pentakisphosphate + ADP (EC 2.7.1.151; RXN-7162)
   no enzyme is linked to this step in the database
3. ATP + D-myo-inositol 1,3,4,5,6-pentakisphosphate => ADP + phytate + H+ (EC 2.7.1.158; RXN-7163)
   enzyme: inositol-1,3,4,5,6-pentakisphosphate 2-kinase, encoded by Pahal.7G325000
4. D-myo-inositol (1,4,5,6)-tetrakisphosphate + ATP => H+ + D-myo-inositol (1,2,4,5,6)-pentakisphosphate + ADP (EC 2.7.1; RXN-7182)
   no enzyme is linked to this step in the database
   follows step 1

Genes (1): Pahal.7G325000
